Carbohydrate-active enzymes of one genome, by CAZy family (locus or protein name [GenBank protein]).
Glycoside Hydrolases (GH) in 6 proteins; GlycosylTransferases (GT) in 6 proteins; Carbohydrate Esterases (CE) in 1 proteins; Carbohydrate-Binding Modules (CBM) in 2 proteins

GH3
  BgCN_0644 [AFT83935.1]
  BgCN_0002 [AFT83340.1]
GH23
  BgCN_0264 [AFT83589.1]
GH63
  BgCN_0382 [AFT83705.1]
GH77
  BgCN_0164 [AFT83499.1]
GHnc
  BgCN_0545 [AFT83847.1]
GT2
  BgCN_0590 [AFT83888.1]
GT4
  BgCN_0469 [AFT83778.1]
GT28
  BgCN_0796 [AFT84074.1]
GT51
  BgCN_0759 [AFT84042.1]
GT119
  BgCN_0746 [AFT84029.1]
  BgCN_0307 [AFT83632.1]
CE9
  BgCN_0149 [AFT83484.1]
CBM50
  BgCN_0791 [AFT84069.1]
CBM50+CBM50
  BgCN_0267 [AFT83592.1]

This is Borreliella garinii NMJW1.